Fatty acid activation in Pontibaca methylaminivorans DSM 21219
Subsystem of EMBL GEMs Pontibaca methylaminivorans DSM 21219, a genome-scale metabolic model of Pontibaca methylaminivorans DSM 21219. It holds 3 reactions and 2 genes.
The model file names no subsystems; reactions are grouped by the subsystem or pathway that their identifiers have in BiGG, VMH, KEGG or MetaCyc, so a group may be only a fragment of its pathway.

1. Fatty acid  CoA ligase  hexadecanoate (FACOAL160), EC 6.2.1.3
   ATP + CoA + Hexadecanoate (n-C16:0) -> AMP + Palmitoyl-CoA (n-C16:0CoA) + Diphosphate  (cytosol)
   Genes: WP_076648183.1 or WP_076649327.1

2. Fatty acid  CoA ligase  hexadecenoate (FACOAL161)
   ATP + CoA + Hexadecenoate (n-C16:1) -> AMP + Hexadecenoyl-CoA (n-C16:1CoA) + Diphosphate  (cytosol)
   Genes: WP_076648183.1 or WP_076649327.1

3. Fatty acid  CoA ligase  octadecenoate (FACOAL181)
   ATP + CoA + Octadecenoate (n-C18:1) -> AMP + Octadecenoyl-CoA (n-C18:1CoA) + Diphosphate  (cytosol)
   Genes: WP_076648183.1 or WP_076649327.1